One subsystem of EMBL GEMs Chryseobacterium taihuense CGMCC 1 10941, a genome-scale metabolic model of Chryseobacterium taihuense CGMCC 1 10941: 4 reactions.
The model file names no subsystems; reactions are grouped by the subsystem or pathway that their identifiers have in BiGG, VMH, KEGG or MetaCyc, so a group may be only a fragment of its pathway.

- 3-Dehydroshikimate → H2O + 3,4-Dihydroxybenzoate in the cytosol. Dehydroshikimate dehydratase (EC 4.2.1.118), no gene assigned.
- O2 + 3,4-Dihydroxybenzoate → 2 H+ + Cis,cis-Butadiene-1,2,4-tricarboxylate in the cytosol. Protocatechuate 3 4 dioxygenase (EC 1.13.11.3), no gene assigned.
- H+ + Cis,cis-Butadiene-1,2,4-tricarboxylate → 4-Carboxymuconolactone in the cytosol. MUCCY kt (EC 5.5.1.2), no gene assigned.
- H2O + 5-Oxo-4,5-dihydrofuran-2-acetate → H+ + 3-Oxoadipate in the cytosol. 3-oxoadipate enol-lactone hydrolase (EC 3.1.1.24), no gene assigned.

Subsystem: Aromatic Compounds Degradation, B Ketoadipate pathway